Steroid degradation - Qipengyuania soli
KEGG pathway qso00984
Organism: Qipengyuania soli (Prokaryotes > Bacteria > Alphaproteobacteria > Qipengyuania)
The steps and any description are KEGG's general ones. This genome's genes are matched to them by orthology.
Class: Metabolism > Xenobiotics biodegradation and metabolism

Reactions
  3-[(3aS,4S,5R,7aS)-5-Hydroxy-7a-methyl-1-oxooctahydro-1H-inden-4-yl]-3-oxopropanoyl-CoA => Acetyl-CoA + (3aS,4S,5R,7aS)-5-Hydroxy-7a-methyl-1-oxooctahydro-1H-indene-4-carboxyl-CoA. 3-[(3aS,4S,5R,7aS)-5-Hydroxy-7a-methyl-1-oxooctahydro-1H-inden-4-yl]-3-oxopropanoyl-CoA + CoA <=> (3aS,4S,5R,7aS)-5-Hydroxy-7a-methyl-1-oxooctahydro-1H-indene-4-carboxyl-CoA + Acetyl-CoA (R13479, EC 2.3.1.16). Catalysed by acetyl-CoA acyltransferase: IRL76_01805, IRL76_13625.
  9-Carboxy-6-methyl-3,7-dioxononanoyl-CoA => Acetyl-CoA + 7-Carboxy-4-methyl-5-oxoheptanoyl-CoA. 9-Carboxy-6-methyl-3,7-dioxononanoyl-CoA + CoA <=> 7-Carboxy-4-methyl-5-oxoheptanoyl-CoA + Acetyl-CoA (R13483, EC 2.3.1.16). Catalysed by acetyl-CoA acyltransferase: IRL76_01805, IRL76_13625.
  (2E)-7-Carboxy-4-methyl-5-oxohept-2-enoyl-CoA => 7-Carboxy-3-hydroxy-4-methyl-5-oxoheptanoyl-CoA. (2E)-7-Carboxy-4-methyl-5-oxohept-2-enoyl-CoA + H2O <=> 7-Carboxy-3-hydroxy-4-methyl-5-oxoheptanoyl-CoA (R13485, EC 4.2.1.-). Catalysed by enoyl-CoA hydratase: IRL76_09245.
  (25R)-3-Oxocholest-4-en-26-oyl-CoA <=> (25S)-3-Oxocholest-4-en-26-oyl-CoA (R13462, EC 5.1.99.4). Catalysed by alpha-methylacyl-CoA racemase: IRL76_10910.
  3,24-Dioxocholest-4-en-26-oyl-CoA => Propanoyl-CoA + 3-Oxochol-4-en-24-oyl-CoA. 3,24-Dioxocholest-4-en-26-oyl-CoA + CoA <=> 3-Oxochol-4-en-24-oyl-CoA + Propanoyl-CoA (R13467, EC 2.3.1.16). Catalysed by acetyl-CoA acyltransferase: IRL76_01805, IRL76_13625.
  3,22-Dioxochol-4-en-24-oyl-CoA => Acetyl-CoA + 3-Oxopregnene-20-carboxyl-CoA. 3,22-Dioxochol-4-en-24-oyl-CoA + CoA <=> 3-Oxopregnene-20-carboxyl-CoA + Acetyl-CoA (R13471, EC 2.3.1.16). Catalysed by acetyl-CoA acyltransferase: IRL76_01805, IRL76_13625.
